A KEGG organism pathway
Organism: Vigna radiata (mung bean) (Eukaryotes > Plants > Eudicots > Pea family)
Projected from a reference pathway through KEGG orthologs, so not all of it need apply to this organism.

Reactions
  2-Aminoethylphosphonate => CMP-2-aminoethylphosphonate. CTP + 2-Aminoethylphosphonate <=> Diphosphate + CMP-2-aminoethylphosphonate (R04247, EC 2.7.7.14). Catalysed by ethanolamine-phosphate cytidylyltransferase: 106769204, 106779607.
  CMP-2-aminoethylphosphonate => Diacylglyceryl-2-aminoethylphosphonate. CMP-2-aminoethylphosphonate + 1,2-Diacyl-sn-glycerol <=> CMP + Diacylglyceryl-2-aminoethylphosphonate (R04920, EC 2.7.8.1). Catalysed by ethanolaminephosphotransferase: 106753646, 106756544.
  N-Trimethyl-2-aminoethylphosphonate => CMP-N-trimethyl-2-aminoethylphosphonate. CTP + N-Trimethyl-2-aminoethylphosphonate <=> Diphosphate + CMP-N-trimethyl-2-aminoethylphosphonate (R02590, EC 2.7.7.15). Catalysed by choline-phosphate cytidylyltransferase: 106762409, 106765285.

The pathway described above: Phosphonate and phosphinate metabolism - Vigna radiata (mung bean)
KEGG pathway vra00440
Class: Metabolism > Metabolism of other amino acids
